# Biosynthesis of various plant secondary metabolites - Erwinia sorbitola
KEGG pathway erwi00999
Organism: Erwinia sorbitola (Prokaryotes > Bacteria > Enterobacteria > Erwinia)
Genes are placed on KEGG's reference pathway by orthology. The organism may not use every step.
Class: Metabolism > Biosynthesis of other secondary metabolites

[Reactions]
* L-Methionine => S-Adenosyl-L-methionine. Orthophosphate + Diphosphate + S-Adenosyl-L-methionine <=> ATP + L-Methionine + H2O (R00177, EC 2.5.1.6). Catalysed by S-adenosylmethionine synthetase: metK (GN242_03685).
* cis-beta-D-Glucosyl-2-hydroxycinnamate => cis-2-Hydroxycinnamate. cis-beta-D-Glucosyl-2-hydroxycinnamate + H2O <=> cis-2-Hydroxycinnamate + D-Glucose (R04998, EC 3.2.1.21). Catalysed by beta-glucosidase: GN242_03545, bglX (GN242_14150).
* 3-Dehydroshikimate => 3,5-Dehydroshikimate. 3-Dehydroshikimate + NADP+ <=> 3,5-Dehydroshikimate + NADPH + H+ (R12885, EC 1.1.1.25). Catalysed by shikimate dehydrogenase: aroE (GN242_01970), GN242_16640.
